Nucleotide excision repair - Kinneretia aquatilis
KEGG pathway paqa03420
Organism: Kinneretia aquatilis (Prokaryotes > Bacteria > Betaproteobacteria > Roseateles)
Derived from the reference map by orthology, which does not show that the pathway is active here.
Class: Genetic Information Processing > Replication and repair

[Genes]
mfd (K9V56_014670): transcription-repair coupling factor [K03723; EC 5.6.2.4]
uvrA (K9V56_019165): excinuclease ABC subunit UvrA [K03701]
uvrA (K9V56_022620): excinuclease ABC subunit UvrA [K03701]
uvrB (K9V56_012500): excinuclease ABC subunit UvrB [K03702]
uvrC (K9V56_009690): excinuclease ABC subunit UvrC [K03703]
K9V56_007050: 3'-5' exonuclease [K03657; EC 5.6.2.4]
K9V56_015365: ATP-dependent helicase [K03657; EC 5.6.2.4]
polA (K9V56_007240): DNA polymerase I [K02335; EC 2.7.7.7]
ligA (K9V56_010890): NAD-dependent DNA ligase LigA [K01972; EC 6.5.1.2]
K9V56_004565: ATP-dependent DNA helicase [K10844; EC 5.6.2.3]
